Lipoprotein biosynthesis (N-acyl transfer) in Nostoc punctiforme PCC 73102

Class: Protein modification. Proteins placed by automatic annotation (unreviewed entries).

Member: apolipoprotein N-acyltransferase (EC 2.3.1.269). Genes: lnt (Npun_F0026, B2J2D7)
  N-terminal S-1,2-diacyl-sn-glyceryl-L-cysteinyl-[lipoprotein] + a glycerophospholipid = N-acyl-S-1,2-diacyl-sn-glyceryl-L-cysteinyl-[lipoprotein] + a 2-acyl-sn-glycero-3-phospholipid + H(+) [RHEA:48228]
